A KEGG organism pathway
Organism: Azospirillum sp. TSH100 (Prokaryotes > Bacteria > Alphaproteobacteria > Azospirillum)
Genes are placed on KEGG's reference pathway by orthology. The organism may not use every step.

Interactions and regulation (reference wiring, genes placed by orthology):
  Key: -> activation, -| inhibition, => induced expression, =| repressed expression, --- binding, -+- dissociation, ..> indirect effect, -/- lost interaction, ... state change.
  E6C72_09140 [prtC]/E6C72_30785 [prtC] -| LL-37
  E6C72_14850 [cpxA] -> E6C72_14855 [cpxR]/E6C72_14875 [cpxR]
  E6C72_14855 [cpxR]/E6C72_14875 [cpxR] => E6C72_06610 [amiABC]/E6C72_16690 [amiABC]; E6C72_08880 [degP]/E6C72_10025 [degP]/E6C72_29305 [degP]
  E6C72_09040 [acrA] group (E6C72_09040 [acrA], E6C72_14865 [acrA], E6C72_17100 [acrA], E6C72_20280 [acrA], E6C72_28730 [acrA]) --- E6C72_09035 [acrB] group (E6C72_09035 [acrB], E6C72_14860 [acrB], E6C72_17105 [acrB], E6C72_20275 [acrB], E6C72_28735 [acrB])
  the complex of E6C72_09040 [acrA] group + E6C72_09035 [acrB] group --- E6C72_09735 [tolC]/E6C72_29400 [tolC]
  lpxA -> KDO2-lipid A

Genes:
  E6C72_09140: matrixin family metalloprotease [K01406; EC 3.4.24.40]
  E6C72_30785: matrixin family metalloprotease [K01406; EC 3.4.24.40]
  E6C72_14850: HAMP domain-containing histidine kinase [K07640; EC 2.7.13.3]
  E6C72_14855: response regulator transcription factor [K07662]
  E6C72_14875: response regulator [K07662]
  E6C72_06610: N-acetylmuramoyl-L-alanine amidase [K01448; EC 3.5.1.28]
  E6C72_16690: N-acetylmuramoyl-L-alanine amidase [K01448; EC 3.5.1.28]
  E6C72_08880: DegQ family serine endoprotease [K04771; EC 3.4.21.107]
  E6C72_10025: DegQ family serine endoprotease [K04771; EC 3.4.21.107]
  E6C72_29305: DegQ family serine endoprotease [K04771; EC 3.4.21.107]
  E6C72_09040: efflux RND transporter periplasmic adaptor subunit [K03585]
  E6C72_14865: efflux RND transporter periplasmic adaptor subunit [K03585]
  E6C72_17100: efflux RND transporter periplasmic adaptor subunit [K03585]
  E6C72_20280: efflux RND transporter periplasmic adaptor subunit [K03585]
  E6C72_28730: efflux RND transporter periplasmic adaptor subunit [K03585]
  E6C72_09035: efflux RND transporter permease subunit [K18138]
  E6C72_14860: efflux RND transporter permease subunit [K18138]
  E6C72_17105: efflux RND transporter permease subunit [K18138]
  E6C72_20275: efflux RND transporter permease subunit [K18138]
  E6C72_28735: efflux RND transporter permease subunit [K18138]
  E6C72_09735: hypothetical protein [K12340]
  E6C72_29400: hypothetical protein [K12340]
  lpxA (E6C72_11260): acyl-ACP--UDP-N-acetylglucosamine O-acyltransferase [K00677; EC 2.3.1.129]

This pathway is Cationic antimicrobial peptide (CAMP) resistance - Azospirillum sp. TSH100.
KEGG pathway azs01503
Class: Human Diseases > Drug resistance: antimicrobial
